Transport, Inner Membrane in Algoriphagus faecimaris DSM 23095
Subsystem of EMBL GEMs Algoriphagus faecimaris DSM 23095, a genome-scale metabolic model of Algoriphagus faecimaris DSM 23095. It holds 88 reactions and 29 genes.
The model file names no subsystems; reactions are grouped by the subsystem or pathway that their identifiers have in BiGG, VMH, KEGG or MetaCyc, so a group may be only a fragment of its pathway.

1. 2-Acyl-sn-glycero-3-phosphoglycerol (n-C12:0) transporter via facilitated diffusion (periplasm) (2AGPG120tipp)
   2-Acyl-sn-glycero-3-phosphoglycerol (n-C12:0) [periplasm] → 2-Acyl-sn-glycero-3-phosphoglycerol (n-C12:0) [cytosol]

2. 2-Acyl-sn-glycero-3-phosphoglycerol (n-C14:0) transporter via facilitated diffusion (periplasm) (2AGPG140tipp)
   2-Acyl-sn-glycero-3-phosphoglycerol (n-C14:0) [periplasm] → 2-Acyl-sn-glycero-3-phosphoglycerol (n-C14:0) [cytosol]

3. 2-Acyl-sn-glycero-3-phosphoglycerol (n-C14:1) transporter via facilitated diffusion (periplasm) (2AGPG141tipp)
   2-Acyl-sn-glycero-3-phosphoglycerol (n-C14:1) [periplasm] → 2-Acyl-sn-glycero-3-phosphoglycerol (n-C14:1) [cytosol]

4. 2-Acyl-sn-glycero-3-phosphoglycerol (n-C16:1) transporter via facilitated diffusion (periplasm) (2AGPG161tipp)
   2-Acyl-sn-glycero-3-phosphoglycerol (n-C16:1) [periplasm] → 2-Acyl-sn-glycero-3-phosphoglycerol (n-C16:1) [cytosol]

5. 2-Acyl-sn-glycero-3-phosphoglycerol (n-C18:0) transporter via facilitated diffusion (periplasm) (2AGPG180tipp)
   2-Acyl-sn-glycero-3-phosphoglycerol (n-C18:0) [periplasm] → 2-Acyl-sn-glycero-3-phosphoglycerol (n-C18:0) [cytosol]

6. 3,4DHBZ1t LPAREN pp RPAREN (3_4DHBZ1t_pp)
   H+ [periplasm] + 3,4-Dihydroxybenzoate [periplasm] ⇌ H+ [cytosol] + 3,4-Dihydroxybenzoate [cytosol]

7. H+/Isovalerate symport (periplasm) (3MBt2pp)
   H+ [periplasm] + 3-Methylbutanoic acid [periplasm] → H+ [cytosol] + 3-Methylbutanoic acid [cytosol]
   Genes: WP_087938602.1

8. Na+/Isovalerate symport (periplasm) (3MBt4pp)
   Sodium [periplasm] + 3-Methylbutanoic acid [periplasm] → Sodium [cytosol] + 3-Methylbutanoic acid [cytosol]
   Genes: WP_087938602.1

9. 3OXOADPt LPAREN pp RPAREN (3OXOADPt_pp)
   H+ [periplasm] + 3-Oxoadipate [periplasm] ⇌ H+ [cytosol] + 3-Oxoadipate [cytosol]

10. 4 hydroxyphenylacetate transport in via proton symport periplasm (4HOXPACt2pp)
   H+ [periplasm] + 4-Hydroxyphenylacetate [periplasm] → H+ [cytosol] + 4-Hydroxyphenylacetate [cytosol]

11. 5-Dehydro-D-gluconate transport via proton symport, reversible (periplasm) (5DGLCNt2rpp)
   5-Dehydro-D-gluconate [periplasm] + H+ [periplasm] ⇌ 5-Dehydro-D-gluconate [cytosol] + H+ [cytosol]
   Genes: WP_087938718.1

12. Acetoacetate transport via proton symport  (periplasm) (ACACt2pp)
   Acetoacetate [periplasm] + H+ [periplasm] ⇌ Acetoacetate [cytosol] + H+ [cytosol]
   Genes: WP_087939086.1

13. Acetate reversible transport via proton symport (periplasm) (ACt2rpp)
   Acetate [periplasm] + H+ [periplasm] ⇌ Acetate [cytosol] + H+ [cytosol]
   Genes: WP_087938602.1

14. Na+/Acetate symport (periplasm) (ACt4pp)
   Acetate [periplasm] + Sodium [periplasm] ⇌ Acetate [cytosol] + Sodium [cytosol]
   Genes: WP_087938602.1

15. Arsenite transporter via sodium antiport (periplasm) (ASO3t4pp)
   Arsenite [cytosol] + Sodium [periplasm] → Sodium [cytosol] + Arsenite [periplasm]
   Genes: WP_087939141.1

16. L-aspartate transport in via proton symport (periplasm) (ASPt2pp)
   L-Aspartate [periplasm] + H+ [periplasm] → L-Aspartate [cytosol] + H+ [cytosol]
   Genes: WP_087938640.1

17. Butyrate transport via proton symport, reversible (periplasm) (BUTt2rpp)
   Butyrate (n-C4:0) [periplasm] + H+ [periplasm] ⇌ Butyrate (n-C4:0) [cytosol] + H+ [cytosol]
   Genes: WP_087938602.1 or WP_087939086.1

18. Butyrate transport via sodium symport (periplasm) (BUTt4pp)
   Butyrate (n-C4:0) [periplasm] + Sodium [periplasm] → Butyrate (n-C4:0) [cytosol] + Sodium [cytosol]
   Genes: WP_087938602.1

19. Calcium transport via ABC system (periplasm) (CA2abcpp), EC 3.6.3.8
   ATP [cytosol] + H2O [cytosol] + Calcium [periplasm] → ADP [cytosol] + Calcium [cytosol] + H+ [cytosol] + Phosphate [cytosol]
   Genes: WP_087938612.1

20. Choline transport via proton symport (periplasm) (CHLt2pp)
   Choline [periplasm] + H+ [periplasm] → Choline [cytosol] + H+ [cytosol]
   Genes: WP_087937942.1

21. CITt kt (CITt_kt)
   Citrate [periplasm] + H+ [periplasm] → Citrate [cytosol] + H+ [cytosol]
   Genes: WP_087941053.1

22. CO2 transporter via diffusion (periplasm) (CO2tpp)
   CO2 [periplasm] ⇌ CO2 [cytosol]
   Genes: none (spontaneous)

23. L-cysteine export via facilitated transport (CYStpp)
   L-Cysteine [cytosol] → L-Cysteine [periplasm]
   Genes: WP_087940815.1

24. D-alanine transport in via proton symport (periplasm) (DALAt2pp)
   D-Alanine [periplasm] + H+ [periplasm] → D-Alanine [cytosol] + H+ [cytosol]

25. D-arabinose transport via proton antiport (periplasm) (DARBt3ipp)
   H+ [periplasm] + D Arabinose [cytosol] → H+ [cytosol] + D Arabinose [periplasm]
   Genes: WP_087939681.1

26. Ethanol reversible transport via diffusion (periplasm) (ETOHtrpp)
   Ethanol [periplasm] ⇌ Ethanol [cytosol]
   Genes: none (spontaneous)

27. Fatty-acid--CoA ligase (isobutanoate transport via vectoral Co-A coupling) (FACOAL40It2pp)
   ATP [cytosol] + CoA [cytosol] + H+ [periplasm] + Isobutyrate [periplasm] → AMP [cytosol] + H+ [cytosol] + Diphosphate [cytosol] + Isobutyryl-CoA [cytosol]
   Genes: WP_087937945.1

28. Fatty-acid--CoA ligase (butanoate transport via vectoral Co-A coupling) (FACOAL40t2pp)
   ATP [cytosol] + CoA [cytosol] + Butyrate (n-C4:0) [periplasm] + H+ [periplasm] → AMP [cytosol] + Butanoyl-CoA [cytosol] + H+ [cytosol] + Diphosphate [cytosol]
   Genes: WP_087937945.1

29. Fatty-acid--CoA ligase (isovalerate transport via vectoral Co-A coupling) (FACOAL50It2pp)
   ATP [cytosol] + CoA [cytosol] + H+ [periplasm] + 3-Methylbutanoic acid [periplasm] → AMP [cytosol] + H+ [cytosol] + Diphosphate [cytosol] + Isovaleryl-CoA [cytosol]
   Genes: WP_087937945.1

30. Iron (II) transport via ABC system (GTP) (periplasm) (FE2Gabcpp)
   GTP [cytosol] + H2O [cytosol] + Fe2+ [periplasm] → Fe2+ [cytosol] + GDP [cytosol] + H+ [cytosol] + Phosphate [cytosol]
   Genes: WP_087939080.1

31. Iron (III) transport via ABC system (GTP) (periplasm) (FE3Gabcpp)
   GTP [cytosol] + H2O [cytosol] + Fe3+ [periplasm] → Fe3+ [cytosol] + GDP [cytosol] + H+ [cytosol] + Phosphate [cytosol]
   Genes: WP_087939080.1

32. Enterochelin transport (secretion) (FEENTERtpp)
   Enterochelin [cytosol] + H+ [periplasm] → H+ [cytosol] + Enterochelin [periplasm]
   Genes: WP_087937630.1

33. L-fucose transport via proton symport (periplasm) (FUCtpp)
   L-Fucose [periplasm] + H+ [periplasm] ⇌ L-Fucose [cytosol] + H+ [cytosol]
   Genes: WP_087941113.1

34. Sn-glycerol-3-phosphoglycerol transport via ABC system (periplasm) (G3PGabcpp)
   ATP [cytosol] + H2O [cytosol] + Glycerophosphoglycerol [periplasm] → ADP [cytosol] + Glycerophosphoglycerol [cytosol] + H+ [cytosol] + Phosphate [cytosol]

35. D-galacturonate transport via proton symport, reversible (periplasm) (GALURt2rpp)
   D-Galacturonate [periplasm] + H+ [periplasm] ⇌ D-Galacturonate [cytosol] + H+ [cytosol]

36. D-gluconate transport via proton symport, reversible (periplasm) (GLCNt2rpp)
   D-Gluconate [periplasm] + H+ [periplasm] ⇌ D-Gluconate [cytosol] + H+ [cytosol]
   Genes: WP_087938718.1 or WP_087941169.1

37. L-glutamate transport via proton symport, reversible (periplasm) (GLUt2rpp)
   L-Glutamate [periplasm] + H+ [periplasm] ⇌ L-Glutamate [cytosol] + H+ [cytosol]
   Genes: WP_087938640.1

38. Glycerol-3-phosphate : phosphate antiporter (periplasm) (GLYC3Pt6pp)
   Phosphate [cytosol] + Glycerol 3-phosphate [periplasm] → Glycerol 3-phosphate [cytosol] + Phosphate [periplasm]

39. Glycerol transport via channel (periplasm) (GLYCtpp)
   Glycerol [cytosol] ⇌ Glycerol [periplasm]
   Genes: none (spontaneous)

40. H2O transport via diffusion (periplasm) (H2Otpp)
   H2O [periplasm] ⇌ H2O [cytosol]
   Genes: none (spontaneous)

41. Hexanoate transport via proton symport, reversible (periplasm) (HEXt2rpp)
   H+ [periplasm] + Hexanoate (n-C6:0) [periplasm] ⇌ H+ [cytosol] + Hexanoate (n-C6:0) [cytosol]
   Genes: WP_087939086.1

42. ICITt kt (ICITt_kt)
   H+ [periplasm] + Isocitrate [periplasm] ⇌ H+ [cytosol] + Isocitrate [cytosol]
   Genes: WP_087941053.1

43. L-idonate transport via proton symport, reversible (periplasm) (IDONt2rpp), EC 3.6.3
   H+ [periplasm] + L-Idonate [periplasm] ⇌ H+ [cytosol] + L-Idonate [cytosol]
   Genes: WP_087938718.1

44. Na+/myo-inositol symporter (periplasm) (INOSTt4pp)
   Myo-Inositol [periplasm] + Sodium [periplasm] → Myo-Inositol [cytosol] + Sodium [cytosol]
   Genes: WP_087940998.1

45. KDO(2)-lipid IV A transport via ABC system (periplasm) (K2L4Aabcpp)
   ATP [cytosol] + H2O [cytosol] + KDO(2)-lipid IV(A) [cytosol] → ADP [cytosol] + H+ [cytosol] + Phosphate [cytosol] + KDO(2)-lipid IV(A) [periplasm]
   Genes: WP_087938487.1 or WP_087938502.1

46. L-alanyl-D-glutamate transport in via proton symport (periplasm) (LALADGLUtpp)
   L-alanine-D-glutamate [periplasm] + H+ [periplasm] → L-alanine-D-glutamate [cytosol] + H+ [cytosol]
   Genes: WP_087939842.1

47. L-alanyl-L-glutamate transport in via proton symport (periplasm) (LALALGLUtpp)
   L-alanine-L-glutamate [periplasm] + H+ [periplasm] → L-alanine-L-glutamate [cytosol] + H+ [cytosol]
   Genes: WP_087939842.1

48. Methanol reversible transport via diffusion (periplasm) (MEOHtrpp)
   Methanol [periplasm] ⇌ Methanol [cytosol]
   Genes: none (spontaneous)

49. NMN permease (periplasm) (NMNPtpp)
   NMN [periplasm] → NMN [cytosol]
   Genes: WP_087941193.1

50. Nitrate transport in via proton symport (periplasm) (NO3t2pp)
   H+ [periplasm] + Nitrate [periplasm] → H+ [cytosol] + Nitrate [cytosol]
   Genes: WP_087941407.1

51. Oxalate:Formate antiporter (periplasm) (OXFOt4pp)
   Formate [cytosol] + Oxalate [periplasm] ⇌ Oxalate [cytosol] + Formate [periplasm]

52. Phosphatidate transport via ABC system (n-C12:0, periplasm) (PA120abcpp)
   ATP [cytosol] + H2O [cytosol] + 1,2-didodecanoyl-sn-glycerol 3-phosphate [cytosol] → ADP [cytosol] + H+ [cytosol] + Phosphate [cytosol] + 1,2-didodecanoyl-sn-glycerol 3-phosphate [periplasm]
   Genes: WP_087938487.1 or WP_087938502.1

53. Phosphatidate transport via ABC system (n-C14:0, periplasm) (PA140abcpp)
   ATP [cytosol] + H2O [cytosol] + 1,2-ditetradecanoyl-sn-glycerol 3-phosphate [cytosol] → ADP [cytosol] + H+ [cytosol] + Phosphate [cytosol] + 1,2-ditetradecanoyl-sn-glycerol 3-phosphate [periplasm]
   Genes: WP_087938487.1 or WP_087938502.1

54. Phosphatidate transport via ABC system (n-C14:1, periplasm) (PA141abcpp)
   ATP [cytosol] + H2O [cytosol] + 1,2-ditetradec-7-enoyl-sn-glycerol 3-phosphate [cytosol] → ADP [cytosol] + H+ [cytosol] + Phosphate [cytosol] + 1,2-ditetradec-7-enoyl-sn-glycerol 3-phosphate [periplasm]
   Genes: WP_087938487.1 or WP_087938502.1

55. Phosphatidate transport via ABC system (n-C16:0, periplasm) (PA160abcpp)
   ATP [cytosol] + H2O [cytosol] + 1,2-dihexadecanoyl-sn-glycerol 3-phosphate [cytosol] → ADP [cytosol] + H+ [cytosol] + Phosphate [cytosol] + 1,2-dihexadecanoyl-sn-glycerol 3-phosphate [periplasm]
   Genes: WP_087938487.1 or WP_087938502.1

56. Phosphatidate transport via ABC system (n-C16:1, periplasm) (PA161abcpp)
   ATP [cytosol] + H2O [cytosol] + 1,2-dihexadec-9-enoyl-sn-glycerol 3-phosphate [cytosol] → ADP [cytosol] + H+ [cytosol] + Phosphate [cytosol] + 1,2-dihexadec-9-enoyl-sn-glycerol 3-phosphate [periplasm]
   Genes: WP_087938487.1 or WP_087938502.1

57. Phosphatidate transport via ABC system (n-C18:0, periplasm) (PA180abcpp)
   ATP [cytosol] + H2O [cytosol] + 1,2-dioctadecanoyl-sn-glycerol 3-phosphate [cytosol] → ADP [cytosol] + H+ [cytosol] + Phosphate [cytosol] + 1,2-dioctadecanoyl-sn-glycerol 3-phosphate [periplasm]
   Genes: WP_087938487.1 or WP_087938502.1

58. Phosphatidate transport via ABC system (n-C18:1, periplasm) (PA181abcpp)
   ATP [cytosol] + H2O [cytosol] + 1,2-dioctadec-11-enoyl-sn-glycerol 3-phosphate [cytosol] → ADP [cytosol] + H+ [cytosol] + Phosphate [cytosol] + 1,2-dioctadec-11-enoyl-sn-glycerol 3-phosphate [periplasm]
   Genes: WP_087938487.1 or WP_087938502.1

59. Phenylacetic acid transport via sodium symport MSF (PACt3)
   Sodium [periplasm] + Phenylacetic acid [periplasm] ⇌ Sodium [cytosol] + Phenylacetic acid [cytosol]

60. Phosphatidylethanolamine transport via ABC system (n-C12:0, periplasm) (PE120abcpp)
   ATP [cytosol] + H2O [cytosol] + Phosphatidylethanolamine (didodecanoyl, n-C12:0) [cytosol] → ADP [cytosol] + H+ [cytosol] + Phosphate [cytosol] + Phosphatidylethanolamine (didodecanoyl, n-C12:0) [periplasm]
   Genes: WP_087938487.1 or WP_087938502.1

61. Phosphatidylethanolamine transport via ABC system (n-C14:0, periplasm) (PE140abcpp)
   ATP [cytosol] + H2O [cytosol] + Phosphatidylethanolamine (ditetradecanoyl, n-C14:0) [cytosol] → ADP [cytosol] + H+ [cytosol] + Phosphate [cytosol] + Phosphatidylethanolamine (ditetradecanoyl, n-C14:0) [periplasm]
   Genes: WP_087938487.1 or WP_087938502.1

62. Phosphatidylethanolamine transport via ABC system (n-C14:1, periplasm) (PE141abcpp)
   ATP [cytosol] + H2O [cytosol] + Phosphatidylethanolamine (ditetradec-7-enoyl, n-C14:1) [cytosol] → ADP [cytosol] + H+ [cytosol] + Phosphate [cytosol] + Phosphatidylethanolamine (ditetradec-7-enoyl, n-C14:1) [periplasm]
   Genes: WP_087938487.1 or WP_087938502.1

63. Phosphatidylethanolamine transport via ABC system (n-C16:0, periplasm) (PE160abcpp)
   ATP [cytosol] + H2O [cytosol] + Phosphatidylethanolamine (dihexadecanoyl, n-C16:0) [cytosol] → ADP [cytosol] + H+ [cytosol] + Phosphate [cytosol] + Phosphatidylethanolamine (dihexadecanoyl, n-C16:0) [periplasm]
   Genes: WP_087938487.1 or WP_087938502.1

64. Phosphatidylethanolamine transport via ABC system (n-C16:1, periplasm) (PE161abcpp)
   ATP [cytosol] + H2O [cytosol] + Phosphatidylethanolamine (dihexadec-9enoyl, n-C16:1) [cytosol] → ADP [cytosol] + H+ [cytosol] + Phosphate [cytosol] + Phosphatidylethanolamine (dihexadec-9enoyl, n-C16:1) [periplasm]
   Genes: WP_087938487.1 or WP_087938502.1

65. Phosphatidylethanolamine transport via ABC system (n-C18:0, periplasm) (PE180abcpp)
   ATP [cytosol] + H2O [cytosol] + Phosphatidylethanolamine (dioctadecanoyl, n-C18:0) [cytosol] → ADP [cytosol] + H+ [cytosol] + Phosphate [cytosol] + Phosphatidylethanolamine (dioctadecanoyl, n-C18:0) [periplasm]
   Genes: WP_087938487.1 or WP_087938502.1

66. Phosphatidylethanolamine transport via ABC system (n-C18:1, periplasm) (PE181abcpp)
   ATP [cytosol] + H2O [cytosol] + Phosphatidylethanolamine (dioctadec-11-enoyl, n-C18:1) [cytosol] → ADP [cytosol] + H+ [cytosol] + Phosphate [cytosol] + Phosphatidylethanolamine (dioctadec-11-enoyl, n-C18:1) [periplasm]
   Genes: WP_087938487.1 or WP_087938502.1

67. Phosphatidylglycerol transport via ABC system (n-C12:0, periplasm) (PG120abcpp)
   ATP [cytosol] + H2O [cytosol] + Phosphatidylglycerol (didodecanoyl, n-C12:0) [cytosol] → ADP [cytosol] + H+ [cytosol] + Phosphate [cytosol] + Phosphatidylglycerol (didodecanoyl, n-C12:0) [periplasm]
   Genes: WP_087938487.1 or WP_087938502.1

68. Phosphatidylglycerol transport via ABC system (n-C14:0, periplasm) (PG140abcpp)
   ATP [cytosol] + H2O [cytosol] + Phosphatidylglycerol (ditetradecanoyl, n-C14:0) [cytosol] → ADP [cytosol] + H+ [cytosol] + Phosphate [cytosol] + Phosphatidylglycerol (ditetradecanoyl, n-C14:0) [periplasm]
   Genes: WP_087938487.1 or WP_087938502.1

69. Phosphatidylglycerol transport via ABC system (n-C14:1, periplasm) (PG141abcpp)
   ATP [cytosol] + H2O [cytosol] + Phosphatidylglycerol (ditetradec-7-enoyl, n-C14:1) [cytosol] → ADP [cytosol] + H+ [cytosol] + Phosphate [cytosol] + Phosphatidylglycerol (ditetradec-7-enoyl, n-C14:1) [periplasm]
   Genes: WP_087938487.1 or WP_087938502.1

70. Phosphatidylglycerol transport via ABC system (n-C16:0, periplasm) (PG160abcpp)
   ATP [cytosol] + H2O [cytosol] + Phosphatidylglycerol (dihexadecanoyl, n-C16:0) [cytosol] → ADP [cytosol] + H+ [cytosol] + Phosphate [cytosol] + Phosphatidylglycerol (dihexadecanoyl, n-C16:0) [periplasm]
   Genes: WP_087938487.1 or WP_087938502.1

71. Phosphatidylglycerol transport via ABC system (n-C16:1, periplasm) (PG161abcpp)
   ATP [cytosol] + H2O [cytosol] + Phosphatidylglycerol (dihexadec-9-enoyl, n-C16:1) [cytosol] → ADP [cytosol] + H+ [cytosol] + Phosphate [cytosol] + Phosphatidylglycerol (dihexadec-9-enoyl, n-C16:1) [periplasm]
   Genes: WP_087938487.1 or WP_087938502.1

72. Phosphatidylglycerol transport via ABC system (n-C18:0, periplasm) (PG180abcpp)
   ATP [cytosol] + H2O [cytosol] + Phosphatidylglycerol (dioctadecanoyl, n-C18:0) [cytosol] → ADP [cytosol] + H+ [cytosol] + Phosphate [cytosol] + Phosphatidylglycerol (dioctadecanoyl, n-C18:0) [periplasm]
   Genes: WP_087938487.1 or WP_087938502.1

73. Phosphatidylglycerol transport via ABC system (n-C18:1, periplasm) (PG181abcpp)
   ATP [cytosol] + H2O [cytosol] + Phosphatidylglycerol (dioctadec-11-enoyl, n-C18:1) [cytosol] → ADP [cytosol] + H+ [cytosol] + Phosphate [cytosol] + Phosphatidylglycerol (dioctadec-11-enoyl, n-C18:1) [periplasm]
   Genes: WP_087938487.1 or WP_087938502.1

74. Inorganic diphosphatase (one proton translocation) (periplasm) (PPA_1pp), EC 3.6.1.1
   H2O [cytosol] + Diphosphate [cytosol] → 2 Phosphate [cytosol] + H+ [periplasm]
   Genes: WP_087939525.1

75. H+/Propionate symporter (periplasm) (PPAt2pp)
   H+ [periplasm] + Propionate (n-C3:0) [periplasm] → H+ [cytosol] + Propionate (n-C3:0) [cytosol]
   Genes: WP_087938602.1

76. Na+/Propionate symporter (periplasm) (PPAt4pp)
   Sodium [periplasm] + Propionate (n-C3:0) [periplasm] → Sodium [cytosol] + Propionate (n-C3:0) [cytosol]
   Genes: WP_087938602.1 or WP_087939499.1

77. L-proline reversible transport via proton symport (periplasm) (PROt2rpp)
   H+ [periplasm] + L-Proline [periplasm] ⇌ H+ [cytosol] + L-Proline [cytosol]

78. Na+/Proline-L symporter (periplasm) (PROt4pp)
   Sodium [periplasm] + L-Proline [periplasm] → Sodium [cytosol] + L-Proline [cytosol]
   Genes: WP_087939499.1

79. Putrescine transport via ABC system (periplasm) (PTRCabcpp), EC 3.6.3.31
   ATP [cytosol] + H2O [cytosol] + Putrescine [periplasm] → ADP [cytosol] + H+ [cytosol] + Phosphate [cytosol] + Putrescine [cytosol]
   Genes: WP_087939648.1

80. Pyruvate reversible transport via proton symport (periplasm) (PYRt2rpp)
   H+ [periplasm] + Pyruvate [periplasm] ⇌ H+ [cytosol] + Pyruvate [cytosol]
   Genes: WP_087938602.1

81. Pyruvate transport via sodium symport (PYRt4pp)
   Sodium [periplasm] + Pyruvate [periplasm] → Sodium [cytosol] + Pyruvate [cytosol]
   Genes: WP_087938602.1

82. Salmochelin S4 transport via ABC system periplasm (SALCHS4abcpp)
   ATP [cytosol] + H2O [cytosol] + Salmochelin-S4 [cytosol] → ADP [cytosol] + H+ [cytosol] + Phosphate [cytosol] + Salmochelin-S4 [periplasm]
   Genes: WP_087938194.1

83. Taurine transport via ABC system (periplasm) (TAURabcpp), EC 3.6.3.36
   ATP [cytosol] + H2O [cytosol] + Taurine [periplasm] → ADP [cytosol] + H+ [cytosol] + Phosphate [cytosol] + Taurine [cytosol]

84. D-xylose transport in via proton symport (periplasm) (XYLt2pp)
   H+ [periplasm] + D-Xylose [periplasm] → H+ [cytosol] + D-Xylose [cytosol]
   Genes: WP_087940636.1

85. Arsenate reversible transport via symport (periplasm) (ASO4rt2rpp)
   H+ [periplasm] + Arsenate [periplasm] ⇌ Arsenate [cytosol] + H+ [cytosol]

86. Arsenate transporter via sodium antiport (periplasm) (ASO4t4pp)
   Arsenate [cytosol] + Sodium [periplasm] → Sodium [cytosol] + Arsenate [periplasm]
   Genes: WP_087939141.1

87. Indole transport via proton symport, irreversible (periplasm) (INDOLEt2pp)
   H+ [cytosol] + Indole [cytosol] → H+ [periplasm] + Indole [periplasm]
   Genes: WP_087938713.1 or (WP_087938714.1 and WP_087940660.1)

88. Indole transport via proton symport, reversible (periplasm) (INDOLEt2rpp)
   H+ [periplasm] + Indole [periplasm] ⇌ H+ [cytosol] + Indole [cytosol]

Genes: WP_087938602.1, WP_087938718.1, WP_087939086.1, WP_087939141.1, WP_087938640.1, WP_087938612.1, WP_087937942.1, WP_087941053.1, WP_087940815.1, WP_087939681.1, WP_087937945.1, WP_087939080.1, WP_087937630.1, WP_087941113.1, WP_087941169.1, WP_087938713.1, WP_087938714.1, WP_087940660.1, WP_087940998.1, WP_087938487.1, WP_087938502.1, WP_087939842.1, WP_087941193.1, WP_087941407.1, WP_087939525.1, WP_087939499.1, WP_087939648.1, WP_087938194.1, WP_087940636.1